Clusters of the STRING functional association network
Organism: Nicotiana tabacum
Each line gives the genes, then the name.

LOC107768148, LOC107770178, LOC107772755, LOC107785761, LOC107790744, LOC107793541, LOC107805788, LOC107808751, LOC107811797, LOC107816246, LOC107827334 -> Mixed, incl. Basal part of cell, and Auxin efflux carrier, plant type
LOC107785761, LOC107790744, LOC107793541, LOC107805788, LOC107811797, LOC107827334 -> Mixed, incl. Basal part of cell, and LysM domain superfamily
LOC107768148, LOC107770178, LOC107772755, LOC107808751, LOC107816246 -> Auxin efflux carrier, plant type, and Exostosin family
LOC107771658, LOC107792465, LOC107795782, LOC107810693, LOC107812994 -> Nitrobindin family, and Ethylbenzene dehydrogenase
LOC107768051, LOC107770465, LOC107776896, LOC107777445, LOC107778412, LOC107782463, LOC107788711, LOC107797372, LOC107816939, LOC107817484, LOC107818058, LOC107819016 -> Mixed, incl. Proteolipid membrane potential modulator, and Polyribonucleotide nucleotidyltransferase, RNA-binding domain
LOC107770465, LOC107778412, LOC107816939, LOC107817484, LOC107818058, LOC107819016 -> Mixed, incl. Polyribonucleotide nucleotidyltransferase, RNA-binding domain, and Protein PLASTID REDOX INSENSITIVE 2
LOC107760043, LOC107767303, LOC107773306, LOC107791127, LOC107814438 -> ABC-transporter extension domain, and Sodium Bile acid symporter family
LOC107761242, LOC107772187, LOC107775838, LOC107781713, LOC107787610, LOC107788420, LOC107795490, LOC107796326, LOC107802430, LOC107804007, LOC107804818, LOC107810038, LOC107821503, LOC107828243, WIN4 -> Mixed, incl. Transcription factor BIM1/2/3, and Transcription factor bHLH92/bHLH041-like
LOC107761242, LOC107772187, LOC107775838, LOC107796326, LOC107804818, LOC107810038, LOC107821503, LOC107828243 -> Mixed, incl. Transcription factor BIM1/2/3, and Homeobox-leucine zipper protein, class I, plant
LOC107781713, LOC107787610, LOC107795490, LOC107802430, LOC107804007, WIN4 -> Mixed, incl. Transcription factor bHLH92/bHLH041-like, and Ctr copper transporter
LOC107759833, LOC107760592, LOC107761997, LOC107767211, LOC107767210, LOC107770507, LOC107770326, LOC107774133, LOC107774299, LOC107774298, LOC107775619, LOC107775834, LOC107779008, LOC107781300, LOC107783026, LOC107784780, LOC107784783, LOC107785371, LOC107788121, LOC107790565, LOC107792599, LOC107794185, LOC107795597, LOC107795994, LOC107797089, LOC107797490, LOC107798831, LOC107799343, LOC107800446, LOC107800796, LOC107801492, LOC107802475, LOC107803053, LOC107804112, LOC107804616, LOC107805087, LOC107807703, LOC107809333, LOC107809536, LOC107809644, LOC107810181, LOC107810843, LOC107810890, LOC107811425, LOC107812101, LOC107815635, LOC107816610, LOC107816749, LOC107820222, LOC107822061, LOC107824333, LOC107825686, LOC107825848, LOC107829602, NtMALD1a -> Mixed, incl. Kiwellin-like, and Chitinase-like
LOC107759833, LOC107760592, LOC107761997, LOC107767211, LOC107767210, LOC107770507, LOC107770326, LOC107774133, LOC107774299, LOC107774298, LOC107775619, LOC107775834, LOC107779008, LOC107781300, LOC107783026, LOC107784780, LOC107785371, LOC107788121, LOC107790565, LOC107792599, LOC107794185, LOC107795597, LOC107795994, LOC107797089, LOC107797490, LOC107798831, LOC107799343, LOC107800446, LOC107800796, LOC107801492, LOC107804112, LOC107804616, LOC107805087, LOC107807703, LOC107809536, LOC107809644, LOC107810181, LOC107810843, LOC107810890, LOC107811425, LOC107812101, LOC107815635, LOC107816610, LOC107816749, LOC107822061, LOC107824333, LOC107825686, LOC107825848, NtMALD1a -> Mixed, incl. Chitinase-like, and Bet v I type allergen
LOC107759833, LOC107761997, LOC107767211, LOC107770507, LOC107770326, LOC107774133, LOC107774299, LOC107774298, LOC107775619, LOC107775834, LOC107779008, LOC107781300, LOC107783026, LOC107785371, LOC107788121, LOC107790565, LOC107792599, LOC107794185, LOC107795597, LOC107795994, LOC107797089, LOC107797490, LOC107798831, LOC107799343, LOC107800446, LOC107800796, LOC107801492, LOC107804112, LOC107804616, LOC107805087, LOC107809536, LOC107809644, LOC107810181, LOC107810843, LOC107810890, LOC107811425, LOC107815635, LOC107816610, LOC107816749, LOC107822061, LOC107824333, LOC107825686 -> Mixed, incl. Chitinase-like, and Bet v I type allergen
LOC107761997, LOC107767211, LOC107770507, LOC107774133, LOC107774299, LOC107774298, LOC107775619, LOC107775834, LOC107779008, LOC107783026, LOC107785371, LOC107788121, LOC107790565, LOC107794185, LOC107795597, LOC107795994, LOC107797089, LOC107797490, LOC107799343, LOC107800446, LOC107800796, LOC107801492, LOC107804112, LOC107804616, LOC107805087, LOC107809644, LOC107810843, LOC107810890, LOC107811425, LOC107815635, LOC107816610, LOC107816749, LOC107822061, LOC107824333, LOC107825686 -> Mixed, incl. Chitinase-like, and Bet v I type allergen
LOC107761997, LOC107770507, LOC107774133, LOC107775619, LOC107775834, LOC107783026, LOC107788121, LOC107790565, LOC107795597, LOC107795994, LOC107797089, LOC107797490, LOC107800446, LOC107800796, LOC107801492, LOC107804112, LOC107804616, LOC107809644, LOC107810843, LOC107810890, LOC107811425, LOC107815635, LOC107816610, LOC107816749, LOC107822061, LOC107824333 -> Mixed, incl. Bet v I type allergen, and Chitinase-like
LOC107770507, LOC107774133, LOC107775834, LOC107783026, LOC107788121, LOC107790565, LOC107795597, LOC107795994, LOC107797089, LOC107800446, LOC107800796, LOC107804112, LOC107804616, LOC107810843, LOC107810890, LOC107815635, LOC107816610, LOC107816749, LOC107822061 -> Mixed, incl. Bet v I type allergen, and Protein of unknown function (DUF630)
LOC107774133, LOC107775834, LOC107788121, LOC107795994, LOC107800446, LOC107804616, LOC107810890, LOC107815635, LOC107816749, LOC107822061 -> Mixed, incl. Mad1/Cdc20-bound-Mad2 binding protein, and Cyclin-dependent protein kinase inhibitor SMR11/SMR16
LOC107775834, LOC107795994, LOC107800446, LOC107804616, LOC107822061 -> Mixed, incl. Cyclin-dependent protein kinase inhibitor SMR11/SMR16, and Bet v I type allergen
LOC107774133, LOC107788121, LOC107810890, LOC107815635, LOC107816749 -> Mixed, incl. Mad1/Cdc20-bound-Mad2 binding protein, and Regulation of cytokinin-activated signaling pathway
LOC107770507, LOC107790565, LOC107795597, LOC107797089, LOC107816610 -> Mixed, incl. Chitinase-like, and Bet v I type allergen
LOC107774298, LOC107779008, LOC107785371, LOC107794185, LOC107805087 -> Mixed, incl. Chitinase-like, and Protein SirB1, N-terminal
LOC107760343, LOC107763964, LOC107767488, LOC107769312, LOC107771667, LOC107772732, LOC107774204, LOC107776357, LOC107776127, LOC107776468, LOC107777861, LOC107780623, LOC107780719, LOC107781152, LOC107783994, LOC107784157, LOC107784293, LOC107784203, LOC107785285, LOC107788228, LOC107789449, LOC107789852, LOC107789965, LOC107791949, LOC107796149, LOC107796320, LOC107797278, LOC107799835, LOC107800000, LOC107800290, LOC107802408, LOC107803661, LOC107809259, LOC107811616, LOC107811729, LOC107811777, LOC107812787, LOC107813058, LOC107813088, LOC107813547, LOC107814662, LOC107814652, LOC107815307, LOC107815781, LOC107821273, LOC107823564, LOC107824594, LOC107824813, LOC107826120, LOC107827967, LOC107829028 -> Pseudouridine synthase, RsuA/RluA-like, and GTP binding domain
LOC107760592, LOC107784780, LOC107807703, LOC107825848, NtMALD1a -> Mixed, incl. Chitinase-like, and Kiwellin-like
LOC107760343, LOC107767488, LOC107769312, LOC107771667, LOC107772732, LOC107774204, LOC107776357, LOC107776127, LOC107776468, LOC107777861, LOC107780623, LOC107780719, LOC107781152, LOC107783994, LOC107784157, LOC107784203, LOC107785285, LOC107788228, LOC107789449, LOC107789852, LOC107789965, LOC107796149, LOC107796320, LOC107797278, LOC107799835, LOC107800000, LOC107800290, LOC107802408, LOC107803661, LOC107809259, LOC107811616, LOC107811729, LOC107811777, LOC107813058, LOC107813088, LOC107813547, LOC107814662, LOC107815307, LOC107815781, LOC107821273, LOC107823564, LOC107824594, LOC107824813, LOC107826120, LOC107827967, LOC107829028 -> Pseudouridine synthase, RsuA/RluA-like, and GTP binding domain
LOC107764392, LOC107772650, LOC107778489, LOC107792245, LOC107830186 -> Mixed, incl. Beta-catenin binding, and UvrD/REP helicase N-terminal domain
LOC107773611, LOC107777327, LOC107784792, LOC107790025, LOC107796006, LOC107808426 -> Mixed, incl. Immunoglobulin superfamily member 5, and PAM2-containing protein CID1/CID2
LOC107761938, LOC107762919, LOC107764253, LOC107766759, LOC107767666, LOC107771029, LOC107771551, LOC107771582, LOC107771592, LOC107774259, LOC107775466, LOC107779909, LOC107780202, LOC107782833, LOC107785365, LOC107789197, LOC107790299, LOC107790796, LOC107791668, LOC107792407, LOC107795316, LOC107795315, LOC107802316, LOC107803200, LOC107806770, LOC107810323, LOC107812675, LOC107814244, LOC107815280, LOC107816493, LOC107816450, LOC107817973, LOC107818788, LOC107819434, LOC107820306, LOC107822252, LOC107824254, LOC107824915, LOC107825714, LOC107825711, LOC107826119, LOC107826712, LOC107828467, LOC107828788, LOC107828989, LOC107830148, LOC107831851, LOC107831891, LOC107831910 -> Mostly uncharacterized, incl. Ribosome-associated, YjgA, and Early nodulin 93 ENOD93 protein
LOC107761938, LOC107762919, LOC107764253, LOC107766759, LOC107767666, LOC107771551, LOC107771582, LOC107771592, LOC107775466, LOC107779909, LOC107780202, LOC107782833, LOC107785365, LOC107789197, LOC107790299, LOC107790796, LOC107791668, LOC107795316, LOC107795315, LOC107802316, LOC107810323, LOC107812675, LOC107814244, LOC107815280, LOC107816493, LOC107816450, LOC107817973, LOC107818788, LOC107820306, LOC107822252, LOC107824915, LOC107826119, LOC107826712, LOC107828467, LOC107828788, LOC107830148, LOC107831851 -> Mostly uncharacterized, incl. Ribosome-associated, YjgA, and B3 DNA binding domain
LOC107764253, LOC107767666, LOC107771551, LOC107771592, LOC107775466, LOC107782833, LOC107790299, LOC107791668, LOC107795316, LOC107795315, LOC107802316, LOC107812675, LOC107814244, LOC107815280, LOC107816493, LOC107816450, LOC107817973, LOC107818788, LOC107820306, LOC107822252, LOC107824915, LOC107826119, LOC107826712, LOC107828467, LOC107828788, LOC107830148, LOC107831851 -> Mixed, incl. Protein DEHYDRATION-INDUCED 19, and Regulation of cytokinin-activated signaling pathway
LOC107760343, LOC107767488, LOC107769312, LOC107771667, LOC107772732, LOC107774204, LOC107776357, LOC107776127, LOC107776468, LOC107777861, LOC107780623, LOC107780719, LOC107783994, LOC107784157, LOC107784203, LOC107788228, LOC107789449, LOC107789852, LOC107789965, LOC107796149, LOC107796320, LOC107797278, LOC107799835, LOC107800000, LOC107800290, LOC107802408, LOC107803661, LOC107809259, LOC107811616, LOC107811729, LOC107811777, LOC107813058, LOC107813088, LOC107813547, LOC107815307, LOC107815781, LOC107821273, LOC107823564, LOC107824813, LOC107826120, LOC107827967 -> Mixed, incl. Pseudouridine synthase, RsuA/RluA-like, and tRNA/rRNA methyltransferase, SpoU type
LOC107764253, LOC107775466, LOC107782833, LOC107790299, LOC107791668, LOC107795316, LOC107795315, LOC107802316, LOC107812675, LOC107814244, LOC107815280, LOC107816493, LOC107816450, LOC107817973, LOC107818788, LOC107820306, LOC107822252, LOC107826119, LOC107826712, LOC107828467, LOC107828788, LOC107831851 -> Mixed, incl. Regulation of cytokinin-activated signaling pathway, and Immunoglobulin superfamily member 5
LOC107791668, LOC107795316, LOC107795315, LOC107802316, LOC107812675, LOC107814244, LOC107815280, LOC107817973, LOC107826119, LOC107828467, LOC107828788 -> Mostly uncharacterized, incl. Mad1/Cdc20-bound-Mad2 binding protein, and Heavy metal-associated isoprenylated plant protein 16/46
LOC107795315, LOC107812675, LOC107815280, LOC107828467, LOC107828788 -> Mixed, incl. Heavy metal-associated isoprenylated plant protein 16/46, and Regulation of cytokinin-activated signaling pathway
LOC107791668, LOC107795316, LOC107814244, LOC107817973, LOC107826119 -> Mad1/Cdc20-bound-Mad2 binding protein, and Plant non-specific lipid-transfer protein/Par allergen
LOC107775466, LOC107782833, LOC107818788, LOC107822252, LOC107826712 -> Mixed, incl. Lysin motif, and Regulation of cytokinin-activated signaling pathway
LOC107760343, LOC107767488, LOC107769312, LOC107771667, LOC107772732, LOC107774204, LOC107776357, LOC107776127, LOC107776468, LOC107777861, LOC107780623, LOC107780719, LOC107784157, LOC107784203, LOC107788228, LOC107789449, LOC107789852, LOC107796149, LOC107796320, LOC107797278, LOC107799835, LOC107800000, LOC107800290, LOC107803661, LOC107809259, LOC107811616, LOC107813058, LOC107813088, LOC107813547, LOC107815307, LOC107815781, LOC107821273, LOC107823564, LOC107824813, LOC107826120, LOC107827967 -> Mixed, incl. tRNA/rRNA methyltransferase, SpoU type, and EngB-type guanine nucleotide-binding (G) domain
LOC107761938, LOC107762919, LOC107766759, LOC107771582, LOC107779909, LOC107780202, LOC107785365, LOC107789197, LOC107790796, LOC107810323 -> Mixed, incl. Ribosome-associated, YjgA, and B3 DNA binding domain
LOC107761938, LOC107762919, LOC107766759, LOC107779909, LOC107790796 -> Mixed, incl. Ribosome-associated, YjgA, and Zinc finger, RING-type, conserved site
LOC107760343, LOC107767488, LOC107769312, LOC107772732, LOC107776357, LOC107776127, LOC107776468, LOC107777861, LOC107780623, LOC107780719, LOC107784203, LOC107788228, LOC107789449, LOC107789852, LOC107796149, LOC107797278, LOC107799835, LOC107800000, LOC107800290, LOC107803661, LOC107809259, LOC107811616, LOC107813058, LOC107813088, LOC107813547, LOC107815781, LOC107821273, LOC107823564, LOC107824813, LOC107826120, LOC107827967 -> Mixed, incl. tRNA/rRNA methyltransferase, SpoU type, and EngB-type guanine nucleotide-binding (G) domain
LOC107771029, LOC107774259, LOC107792407, LOC107803200, LOC107806770, LOC107819434, LOC107824254, LOC107825714, LOC107825711, LOC107828989, LOC107831891, LOC107831910 -> Mixed, incl. Early nodulin 93 ENOD93 protein, and Protein of unknown function DUF1118
